Solute transport > carrier-mediated transport > IT superfamily > proton:sodium cation antiporter (NHD)
Amborella trichopoda, MapMan bin assignment (PLAZA 5.0)

Identifier: 24.2.7.3
Parent bin: Solute transport > carrier-mediated transport > IT superfamily

Genes assigned to this bin (1):
- ATR0691G115
